Triacylglycerol biosynthesis in Blastococcus saxobsidens

Class: Glycerolipid metabolism. Proteins placed by automatic annotation (unreviewed entries).

Member: diacylglycerol O-acyltransferase (EC 2.3.1.20). Genes: BKA19_0843 (A0A4Q7Y526), BKA19_2703 (A0A4Q7Y8D4)
  an acyl-CoA + a 1,2-diacyl-sn-glycerol = a triacyl-sn-glycerol + CoA [RHEA:10868]
